Pathway: N-Glycan biosynthesis - Littorina saxatilis
KEGG pathway lsax00510
Organism: Littorina saxatilis (Eukaryotes > Animals > other Protostomes > Mollusks)
Derived from the reference map by orthology, which does not show that the pathway is active here.
Only part of this genome's gene assignments is listed here.
Class: Metabolism > Glycan biosynthesis and metabolism

## N-glycan precursor biosynthesis (module M00055, complete in this genome)
1) Dolichyl phosphate => N-Acetyl-D-glucosaminyldiphosphodolichol. UDP-N-acetyl-alpha-D-glucosamine + Dolichyl phosphate <=> UMP + N-Acetyl-D-glucosaminyldiphosphodolichol (R05969, EC 2.7.8.15). Catalysed by UDP-N-acetylglucosamine--dolichyl-phosphate N-acetylglucosaminephosphotransferase: 138972969.
2) N-Acetyl-D-glucosaminyldiphosphodolichol => N,N'-Chitobiosyldiphosphodolichol. UDP-N-acetyl-D-glucosamine + N-Acetyl-D-glucosaminyldiphosphodolichol <=> UDP + N,N'-Chitobiosyldiphosphodolichol (R05970, EC 2.4.1.141). Catalysed by beta-1,4-N-acetylglucosaminyltransferase: 138950953; beta-1,4-N-acetylglucosaminyltransferase: 138966896.
3) N,N'-Chitobiosyldiphosphodolichol => (GlcNAc)2 (Man)1 (PP-Dol)1. GDP-D-mannose + N,N'-Chitobiosyldiphosphodolichol <=> GDP + G00003 (R05972, EC 2.4.1.142). Catalysed by beta-1,4-mannosyltransferase: 138957821.
4) (GlcNAc)2 (Man)1 (PP-Dol)1 => (GlcNAc)2 (Man)2 (PP-Dol)1. GDP-D-mannose + G00003 <=> GDP + G00004 (R05973, EC 2.4.1.132). Catalysed by alpha-1,3/alpha-1,6-mannosyltransferase: 138967446.
5) (GlcNAc)2 (Man)2 (PP-Dol)1 => (GlcNAc)2 (Man)3 (PP-Dol)1. GDP-D-mannose + G00004 <=> GDP + G00005 (R06238, EC 2.4.1.257). Catalysed by alpha-1,3/alpha-1,6-mannosyltransferase: 138967446.
6) (GlcNAc)2 (Man)3 (PP-Dol)1 => (GlcNAc)2 (Man)4 (PP-Dol)1. G00005 + GDP-D-mannose <=> G10526 + GDP (R06127, EC 2.4.1.131). Catalysed by alpha-1,2-mannosyltransferase: 138969206.
7) (GlcNAc)2 (Man)4 (PP-Dol)1 => (GlcNAc)2 (Man)5 (PP-Dol)1. G10526 + GDP-D-mannose <=> G00006 + GDP (R06128, EC 2.4.1.131). Catalysed by alpha-1,2-mannosyltransferase: 138969206.
8) (GlcNAc)2 (Man)5 (PP-Dol)1 => (GlcNAc)2 (Man)6 (PP-Dol)1. Dolichyl phosphate D-mannose + G00006 <=> Dolichyl phosphate + G10595 (R06258, EC 2.4.1.258). Catalysed by alpha-1,3-mannosyltransferase: 138978446.
9) (GlcNAc)2 (Man)6 (PP-Dol)1 => (GlcNAc)2 (Man)7 (PP-Dol)1. Dolichyl phosphate D-mannose + G10595 <=> Dolichyl phosphate + G10596 (R06259, EC 2.4.1.259). Catalysed by alpha-1,2-mannosyltransferase: 138983727.
10) (GlcNAc)2 (Man)7 (PP-Dol)1 => (GlcNAc)2 (Man)8 (PP-Dol)1. Dolichyl phosphate D-mannose + G10596 <=> Dolichyl phosphate + G10597 (R06260, EC 2.4.1.260). Catalysed by alpha-1,6-mannosyltransferase: 138958952.
11) (GlcNAc)2 (Man)8 (PP-Dol)1 => (GlcNAc)2 (Man)9 (PP-Dol)1. Dolichyl phosphate D-mannose + G10597 <=> Dolichyl phosphate + G00007 (R06261, EC 2.4.1.261). Catalysed by alpha-1,2-mannosyltransferase: 138983727.
12) From the substrate of step 1: Dolichyl phosphate => Dolichyl beta-D-glucosyl phosphate. UDP-glucose + Dolichyl phosphate <=> UDP + Dolichyl beta-D-glucosyl phosphate (R01005, EC 2.4.1.117). Catalysed by dolichyl-phosphate beta-glucosyltransferase: 138968220.
13) Dolichyl beta-D-glucosyl phosphate + (GlcNAc)2 (Man)9 (PP-Dol)1 => (Glc)1 (GlcNAc)2 (Man)9 (PP-Dol)1. Dolichyl D-glucosyl phosphate + G00007 <=> Dolichyl phosphate + G10598 (R06262, EC 2.4.1.267). Catalysed by alpha-1,3-glucosyltransferase: 138966691.
14) (Glc)1 (GlcNAc)2 (Man)9 (PP-Dol)1 => (Glc)2 (GlcNAc)2 (Man)9 (PP-Dol)1. Dolichyl D-glucosyl phosphate + G10598 <=> Dolichyl phosphate + G10599 (R06263, EC 2.4.1.265). Catalysed by alpha-1,3-glucosyltransferase: 138969416.
15) (Glc)2 (GlcNAc)2 (Man)9 (PP-Dol)1 => (Glc)3 (GlcNAc)2 (Man)9 (PP-Dol)1. Dolichyl D-glucosyl phosphate + G10599 <=> Dolichyl phosphate + G00008 (R06264, EC 2.4.1.256). Catalysed by alpha-1,2-glucosyltransferase: 138964224.

## N-glycan precursor trimming (module M00073, complete in this genome)
1) (Glc)3 (GlcNAc)2 (Man)9 (Asn)1 => (Glc)2 (GlcNAc)2 (Man)9 (Asn)1. H2O + G00009 <=> beta-D-Glucose + G00171 (R05979, EC 3.2.1.106). Catalysed by mannosyl-oligosaccharide glucosidase: 138981202.
2) (Glc)2 (GlcNAc)2 (Man)9 (Asn)1 => (Glc)1 (GlcNAc)2 (Man)9 (Asn)1. H2O + G00171 <=> D-Glucose + G00010 (R05980, EC 3.2.1.207). Catalysed by mannosyl-oligosaccharide alpha-1,3-glucosidase: 138953881.
3) (Glc)1 (GlcNAc)2 (Man)9 (Asn)1 => (GlcNAc)2 (Man)9 (Asn)1. H2O + G00010 <=> D-Glucose + G00011 (R05981, EC 3.2.1.207). Catalysed by mannosyl-oligosaccharide alpha-1,3-glucosidase: 138953881.
4) (GlcNAc)2 (Man)9 (Asn)1 => (GlcNAc)2 (Man)8 (Asn)1. H2O + G00011 <=> D-Mannose + G10694 (R06722, EC 3.2.1.209). Catalysed by endoplasmic reticulum Man9GlcNAc2 1,2-alpha-mannosidase: 138949362.
5) (GlcNAc)2 (Man)8 (Asn)1 => (GlcNAc)2 (Man)5 (Asn)1. G10694 + 3 H2O <=> G00012 + 3 D-Mannose (R12479, EC 3.2.1.113). Catalysed by mannosyl-oligosaccharide alpha-1,2-mannosidase: 138961868.

## N-glycan biosynthesis, complex type (module M00075, partly present)
1) (GlcNAc)3 (Man)5 (Asn)1 => (GlcNAc)3 (Man)3 (Asn)1. G00013 + 2 H2O <=> G00014 + 2 alpha-D-Mannose (R05984, EC 3.2.1.114). Catalysed by alpha-mannosidase II: 138950477.
2) (GlcNAc)3 (Man)3 (Asn)1 => (GlcNAc)4 (Man)3 (Asn)1. UDP-N-acetyl-D-glucosamine + G00014 <=> UDP + G00015 (R05985, EC 2.4.1.143). Catalysed by alpha-1,6-mannosyl-glycoprotein beta-1,2-N-acetylglucosaminyltransferase: 138982839.
3) (GlcNAc)4 (Man)3 (Asn)1 => (GlcNAc)5 (Man)3 (Asn)1. Reaction R05986.
4) From the product of step 2: (GlcNAc)4 (Man)3 (Asn)1 => (GlcNAc)5 (Man)3 (Asn)1. UDP-N-acetyl-D-glucosamine + G00015 <=> UDP + G00020 (R05987, EC 2.4.1.145). Catalysed by alpha-1,3-mannosylglycoprotein beta-1,4-N-acetylglucosaminyltransferase A/B: 138969477.
5) (GlcNAc)5 (Man)3 (Asn)1 => (GlcNAc)6 (Man)3 (Asn)1. UDP-N-acetyl-D-glucosamine + G00020 <=> UDP + G00021 (R05991, EC 2.4.1.155). Catalysed by alpha-1,3(6)-mannosylglycoprotein beta-1,6-N-acetyl-glucosaminyltransferase: 138959541.
6) (GlcNAc)6 (Man)3 (Asn)1 => (GlcNAc)7 (Man)3 (Asn)1. Reaction R05992.
7) From the product of step 2: (GlcNAc)4 (Man)3 (Asn)1 => Core fucose. GDP-L-fucose + G00015 <=> GDP + Core fucose (R05988, EC 2.4.1.68). Catalysed by glycoprotein 6-alpha-L-fucosyltransferase: 138953094.
8) Core fucose => (Gal)2 (GlcNAc)4 (LFuc)1 (Man)3 (Asn)1. 2 UDP-D-galactose + Core fucose <=> 2 UDP + G00017 (R05989, EC 2.4.1.38). Catalysed by beta-1,4-galactosyltransferase 2: 138950666.
9) (Gal)2 (GlcNAc)4 (LFuc)1 (Man)3 (Asn)1 => DS 3. Reaction R05990.

## Further reactions
(Glc)3 (GlcNAc)2 (Man)9 (PP-Dol)1 + Protein asparagine => Dolichyl diphosphate + (Glc)3 (GlcNAc)2 (Man)9 (Asn)1. Protein asparagine + G00008 <=> Dolichyl diphosphate + G00009 (R05976, EC 2.4.99.18). Catalysed by dolichyl-diphosphooligosaccharide---protein glycosyltransferase subunit 1 (ribophorin I): 138964969; dolichyl-diphosphooligosaccharide---protein glycosyltransferase subunit 2 (ribophorin II): 138980684; dolichyl-diphosphooligosaccharide---protein glycosyltransferase subunit DDOST/WBP1: 138979022; dolichyl-diphosphooligosaccharide---protein glycosyltransferase subunit MAGT1/TUSC3: 138969408; oligosaccharyltransferase complex subunit OSTC: 138948664; dolichyl-diphosphooligosaccharide--protein glycosyltransferase subunit KCP2: 138983232.
Dolichol => Dolichyl phosphate. CTP + Dolichol <=> CDP + Dolichyl phosphate (R01018, EC 2.7.1.108). Catalysed by dolichol kinase: 138948324.
GDP-mannose + Dolichyl phosphate => Dolichyl phosphate D-mannose. GDP-mannose + Dolichyl phosphate <=> GDP + Dolichyl phosphate D-mannose (R01009, EC 2.4.1.83). Catalysed by dolichol-phosphate mannosyltransferase: 138962813; dolichol phosphate-mannose biosynthesis regulatory protein: 138948346; dolichol-phosphate mannosyltransferase subunit 3: 138963921.
(GlcNAc)2 (Man)5 (Asn)1 => (GlcNAc)3 (Man)5 (Asn)1. UDP-N-acetyl-D-glucosamine + G00012 <=> UDP + G00013 (R05983, EC 2.4.1.101). Catalysed by alpha-1,3-mannosyl-glycoprotein beta-1,2-N-acetylglucosaminyltransferase: 138949795, 138950592.
Dolichyl diphosphate => Dolichyl phosphate. Dolichyl diphosphate + H2O <=> Dolichyl phosphate + Orthophosphate (R01004, EC 3.6.1.43). Catalysed by dolichyldiphosphatase: 138949395.
Polyprenol => Dolichol. Dolichol + NADP+ <=> Polyprenol + NADPH + H+ (R12299, EC 1.3.1.94). Catalysed by 3-oxo-5-alpha-steroid 4-dehydrogenase 3 / polyprenol reductase: 138968386.
Polyprenol => ditrans,polycis-Polyprenal. Polyprenol + NAD+ <=> ditrans,polycis-Polyprenal + NADH + H+ (R13402, EC 1.1.1.441). Catalysed by polyprenol dehydrogenase [NAD(P)H]: 138968953.
ditrans,polycis-Polyprenal => Dolichal. Dolichal + NADP+ <=> ditrans,polycis-Polyprenal + NADPH + H+ (R13444, EC 1.3.1.94). Catalysed by 3-oxo-5-alpha-steroid 4-dehydrogenase 3 / polyprenol reductase: 138968386.
Dolichal => Dolichol. Dolichol + NADP+ <=> Dolichal + NADPH + H+ (R13403, EC 1.1.1.441). Catalysed by polyprenol dehydrogenase [NAD(P)H]: 138968953.

## Interactions and regulation (reference wiring, genes placed by orthology)
138949362 [MAN1B] is linked to 138961868 [MAN1A_C] (relation type not given).
138961868 [MAN1A_C] is linked to 138949795 [MGAT1]/138950592 [MGAT1] (relation type not given).

## Modules complete in this genome
N-glycan precursor biosynthesis (M00055)
N-glycan precursor trimming (M00073)
